EMBL GEMs Afifella pfennigii DSM 17143: Citric Acid Cycle
Organism: Afifella pfennigii DSM 17143
12 reactions and 16 genes.
The model file names no subsystems; reactions are grouped by the subsystem or pathway that their identifiers have in BiGG, VMH, KEGG or MetaCyc, so a group may be only a fragment of its pathway.

reaction | equation | compartment | EC | gene rule | PMID
Oxoglutarate dehydrogenase (dihydrolipoamide S-succinyltransferase) | CoA + S Succinyldihydrolipoamide → Succinyl-CoA + Dihydrolipoamide | cytosol | 2.3.1.61 | WP_026381673.1 | -
Succinyl-CoA synthetase (ADP-forming) | ATP + CoA + Succinate ⇌ ADP + Phosphate + Succinyl-CoA | cytosol | 6.2.1.5 | (WP_026379233.1 and WP_026381675.1) or (WP_026379234.1 and WP_026381676.1) or (WP_026381675.1 and WP_026381676.1) | -
Fumarase | Fumarate + H2O ⇌ L-Malate | cytosol | 4.2.1.2 | WP_026379543.1 or (WP_026380777.1 and WP_026380778.1) | -
Malate dehydrogenase | L-Malate + NAD+ ⇌ H+ + NADH + Oxaloacetate | cytosol | 1.1.1.37 | WP_026381677.1 | -
Citrate synthase | Acetyl-CoA + H2O + Oxaloacetate → Citrate + CoA + H+ | cytosol | 2.3.3.3 | WP_026380145.1 | -
Aconitase | Citrate ⇌ Isocitrate | cytosol | 4.2.1.3 | WP_026379930.1 or WP_026381034.1 | -
Aconitase (half-reaction B, Isocitrate hydro-lyase) | Cis-Aconitate + H2O ⇌ Isocitrate | cytosol | 4.2.1.3 | WP_026379930.1 | -
Isocitrate dehydrogenase (NADP) | Isocitrate + NADP+ ⇌ 2-Oxoglutarate + CO2 + NADPH | cytosol | 1.1.1.42 | WP_026379650.1 | -
2 oxoglutarate decarboxylase | 2-Oxoglutarate + H+ → CO2 + Succinic semialdehyde | cytosol | 4.1.1.71 | WP_026380884.1 | -
Aconitase (half-reaction A, Citrate hydro-lyase) | Citrate ⇌ Cis-Aconitate + H2O | cytosol | 4.2.1.3 | WP_026379930.1 | -
Citrate lyase | Citrate → Acetate + Oxaloacetate | cytosol | 4.1.3.6 | WP_026381860.1 | -
Succinate dehydrogenase | FADH2 + Fumarate → FAD + Succinate | cytosol | 1.3.5.1 | WP_026379460.1 | -

Genes: WP_026379930.1, WP_026381034.1, WP_026381673.1, WP_026381860.1, WP_026380145.1, WP_026379543.1, WP_026380777.1, WP_026380778.1, WP_026379650.1, WP_026381677.1, WP_026380884.1, WP_026379460.1, WP_026379233.1, WP_026381675.1, WP_026379234.1, WP_026381676.1